Ubiquinone biosynthesis in Eutrema salsugineum

Class: Cofactor biosynthesis. Proteins placed by automatic annotation (unreviewed entries).

Member: 2-methoxy-6-polyprenyl-1,4-benzoquinol methylase (EC 2.1.1.201). Genes: COQ5 (EUTSA_v10014276mg, V4NA48)
  a 2-methoxy-6-(all-trans-polyprenyl)benzene-1,4-diol + S-adenosyl-L-methionine = a 5-methoxy-2-methyl-3-(all-trans-polyprenyl)benzene-1,4-diol + S-adenosyl-L-homocysteine + H(+) [RHEA:28286]
Member: 3-demethylubiquinol 3-O-methyltransferase (EC 2.1.1.64); polyprenyldihydroxybenzoate methyltransferase (EC 2.1.1.114). Genes: COQ3 (EUTSA_v10016964mg, V4M5X0)
  a 3-demethylubiquinol + S-adenosyl-L-methionine = a ubiquinol + S-adenosyl-L-homocysteine + H(+) [RHEA:44380]
  a 3-demethylubiquinone + S-adenosyl-L-methionine = a ubiquinone + S-adenosyl-L-homocysteine [RHEA:81215]
  a 3,4-dihydroxy-5-(all-trans-polyprenyl)benzoate + S-adenosyl-L-methionine = a 4-hydroxy-3-methoxy-5-(all-trans-polyprenyl)benzoate + S-adenosyl-L-homocysteine + H(+) [RHEA:44452]
Member: 4-hydroxybenzoate polyprenyltransferase (EC 2.5.1.39). Genes: EUTSA_v10025345mg (V4MEV6)
  an all-trans-polyprenyl diphosphate + 4-hydroxybenzoate = a 4-hydroxy-3-(all-trans-polyprenyl)benzoate + diphosphate [RHEA:44504]
Member: 4-hydroxy-3-methoxy-5-polyprenylbenzoate decarboxylase (EC 4.1.1.130). Genes: EUTSA_v10004874mg (V4KZR5)
  a 4-hydroxy-3-methoxy-5-(all-trans-polyprenyl)benzoate + H(+) = a 2-methoxy-6-(all-trans-polyprenyl)phenol + CO2 [RHEA:81179]
Member: 2-methoxy-6-polyprenylphenol 4-hydroxylase (EC 1.14.15.46); 4-hydroxy-3-polyprenylbenzoate 5-hydroxylase (EC 1.14.15.45). Genes: COQ6 (EUTSA_v10002522mg, V4MXN3)
  a 2-methoxy-6-(all-trans-polyprenyl)phenol + 2 reduced [2Fe-2S]-[ferredoxin] + O2 + 2 H(+) = a 2-methoxy-6-(all-trans-polyprenyl)benzene-1,4-diol + 2 oxidized [2Fe-2S]-[ferredoxin] + H2O [RHEA:81183]
  a 4-hydroxy-3-(all-trans-polyprenyl)benzoate + 2 reduced [2Fe-2S]-[ferredoxin] + O2 + 2 H(+) = a 3,4-dihydroxy-5-(all-trans-polyprenyl)benzoate + 2 oxidized [2Fe-2S]-[ferredoxin] + H2O [RHEA:81195]
Other members. Genes: EUTSA_v10008278mg (V4MSW3)
